A KEGG organism pathway
Organism: Nocardioides coralli (Prokaryotes > Bacteria > Actinomycetota > Nocardioides)
Derived from the reference map by orthology, which does not show that the pathway is active here.

[Genes]
- secD (K6T13_02910): protein translocase subunit SecD [K12257]
- secE (K6T13_02195): preprotein translocase subunit SecE [K03073]
- secG (K6T13_08540): preprotein translocase subunit SecG [K03075]
- secY (K6T13_14300): preprotein translocase subunit SecY [K03076]
- yajC (K6T13_07500): preprotein translocase subunit YajC [K03210]
- yidC (K6T13_17315): membrane protein insertase YidC [K03217]
- secA (K6T13_04925): preprotein translocase subunit SecA [K03070; EC 7.4.2.8]
- ftsY (K6T13_11675): signal recognition particle-docking protein FtsY [K03110]
- ffh (K6T13_11655): signal recognition particle protein [K03106; EC 3.6.5.4]
- tatA (K6T13_09065): twin-arginine translocase TatA/TatE family subunit [K03116]
- K6T13_04945: Sec-independent protein translocase subunit TatB [K03117]
- tatC (K6T13_09070): twin-arginine translocase subunit TatC [K03118]

This pathway is Bacterial secretion system - Nocardioides coralli.
KEGG pathway ncq03070
Class: Environmental Information Processing > Membrane transport
